Organism: Pseudomonas trivialis. Proteins placed by automatic annotation (unreviewed entries).

Sub-pathway: dUMP from dCTP (dUTP route)
Step 1 of 2: dCTP deaminase (EC 3.5.4.13). Genes: dcd (AA957_07590, A0A0H5A4Q0)
  dCTP + H2O + H(+) = dUTP + NH4(+) [RHEA:22680]
Step 2 of 2: dUTP diphosphatase (EC 3.6.1.23). Genes: dut (AA957_15205, A0A0H5AKB0)
  dUTP + H2O = dUMP + diphosphate + H(+) [RHEA:10248]

Pathway: dUMP biosynthesis (pyrimidine metabolism) in Pseudomonas trivialis.
